XMP biosynthesis via salvage pathway in Agrobacterium tomkonis CFBP 6623

Class: Purine metabolism. Proteins placed by automatic annotation (unreviewed entries).

Sub-pathway: XMP from xanthine
Step 1 of 1: xanthine phosphoribosyltransferase (EC 2.4.2.22); hypoxanthine phosphoribosyltransferase (EC 2.4.2.8). Genes: gpt (AGR3A_Cc190143, A0A1S7P278)
  XMP + diphosphate = xanthine + 5-phospho-alpha-D-ribose 1-diphosphate [RHEA:10800]
  GMP + diphosphate = guanine + 5-phospho-alpha-D-ribose 1-diphosphate [RHEA:25424]
  IMP + diphosphate = hypoxanthine + 5-phospho-alpha-D-ribose 1-diphosphate [RHEA:17973]
